Organism: Levilactobacillus brevis ATCC 367. Proteins placed by automatic annotation (unreviewed entries).

Sub-pathway: acetyl-CoA from acetate
Step 1 of 2: acetate kinase (EC 2.7.2.1). Genes: ackA (LVIS_1601, Q03Q44), ackA (LVIS_1190, Q03R76), ackA (LVIS_0129, Q03U23)
  acetate + ATP = acetyl phosphate + ADP [RHEA:11352]

Pathway: acetyl-CoA biosynthesis (metabolic intermediate biosynthesis) in Levilactobacillus brevis ATCC 367.
